# Pyrimidine metabolism - Shewanella dokdonensis
KEGG pathway sdk00240
Organism: Shewanella dokdonensis (Prokaryotes > Bacteria > other Gammaproteobacteria > Shewanella)
Projected from a reference pathway through KEGG orthologs, so not all of it need apply to this organism.
Class: Metabolism > Nucleotide metabolism

Pyrimidine ribonucleotide biosynthesis, UMP => UDP/UTP,CDP/CTP (module M00052, complete in this genome)
1) UMP <=> UDP. ATP + UMP <=> ADP + UDP (R00158, EC 2.7.4.22). Catalysed by uridylate kinase: pyrH (KHX94_15455).
2) UDP <=> UTP. ATP + UDP <=> ADP + UTP (R00156, EC 2.7.4.6). Catalysed by nucleoside-diphosphate kinase: ndk (KHX94_02045).
3) UTP => CTP. ATP + UTP + Ammonia <=> ADP + Orthophosphate + CTP (R00571, EC 6.3.4.2). Catalysed by CTP synthase: KHX94_15735. Alternatively: ATP + UTP + L-Glutamine + H2O <=> ADP + Orthophosphate + CTP + L-Glutamate (R00573, EC 6.3.4.2). Catalysed by CTP synthase: KHX94_15735.
4) CTP <=> CDP. ATP + CDP <=> ADP + CTP (R00570, EC 2.7.4.6). Catalysed by nucleoside-diphosphate kinase: ndk.

De novo pyrimidine biosynthesis, glutamine (+ PRPP) => UMP (module M00051, partly present)
1) L-Glutamine => Carbamoyl phosphate. 2 ATP + L-Glutamine + HCO3- + H2O <=> 2 ADP + Orthophosphate + L-Glutamate + Carbamoyl phosphate (R00575, EC 6.3.5.5). Catalysed by carbamoyl-phosphate synthase small subunit: carA (KHX94_04570).
2) Carbamoyl phosphate => N-Carbamoyl-L-aspartate. Carbamoyl phosphate + L-Aspartate <=> Orthophosphate + N-Carbamoyl-L-aspartate (R01397, EC 2.1.3.2). Catalysed by aspartate carbamoyltransferase catalytic subunit: KHX94_02545.
3) N-Carbamoyl-L-aspartate <=> (S)-Dihydroorotate. Reaction R01993. No gene is listed for this step.
4) (S)-Dihydroorotate <=> Orotate. (S)-Dihydroorotate + Quinone <=> Orotate + Hydroquinone (R01868, EC 1.3.5.2). Catalysed by dihydroorotate dehydrogenase: pyrD (KHX94_17470).
5) Orotate + 5-Phospho-alpha-D-ribose 1-diphosphate <=> Orotidine 5'-phosphate. Orotidine 5'-phosphate + Diphosphate <=> Orotate + 5-Phospho-alpha-D-ribose 1-diphosphate (R01870, EC 2.4.2.10). Catalysed by orotate phosphoribosyltransferase: pyrE (KHX94_07565).
6) Orotidine 5'-phosphate => UMP. Orotidine 5'-phosphate <=> UMP + CO2 (R00965, EC 4.1.1.23). Catalysed by orotidine-5'-phosphate decarboxylase: pyrF (KHX94_19035).

Further reactions
* dUDP <=> dUTP. ATP + dUDP <=> ADP + dUTP (R02331, EC 2.7.4.6). Catalysed by nucleoside-diphosphate kinase: ndk.
* dUMP => dTMP. dUMP + 5,10-Methylenetetrahydrofolate <=> Dihydrofolate + dTMP (R02101, EC 2.1.1.45). Catalysed by thymidylate synthase: thyA (KHX94_15080).
* dTDP <=> dTTP. ATP + dTDP <=> ADP + dTTP (R02093, EC 2.7.4.6). Catalysed by nucleoside-diphosphate kinase: ndk.
* Uracil => UMP. UMP + Diphosphate <=> Uracil + 5-Phospho-alpha-D-ribose 1-diphosphate (R00966, EC 2.4.2.9). Catalysed by uracil phosphoribosyltransferase: upp (KHX94_17225).
* UMP => Uridine. UMP + H2O <=> Uridine + Orthophosphate (R00963, EC 3.1.3.5, 3.1.3.-). Catalysed by 5'-nucleotidase: KHX94_16350; 5'/3'-nucleotidase: surE (KHX94_15765); pyrimidine 5'-nucleotidase: yjjG (KHX94_10115).
* Uridine => UMP. ATP + Uridine <=> ADP + UMP (R00964, EC 2.7.1.48). Catalysed by uridine kinase: udk (KHX94_17335).
* UMP => Uracil. UMP + H2O <=> Uracil + D-Ribose 5-phosphate (R12955, EC 3.2.2.10). Catalysed by pyrimidine/purine-5'-nucleotide nucleosidase: KHX94_15650.
* Uridine => UMP. UTP + Uridine <=> UDP + UMP (R00967). Catalysed by uridine kinase: udk.
* Uridine => UMP. GTP + Uridine <=> GDP + UMP (R00968, EC 2.7.1.48). Catalysed by uridine kinase: udk.
* Uridine => UMP. ITP + Uridine <=> IDP + UMP (R00970). Catalysed by uridine kinase: udk.
* Uridine <=> Uracil. Uridine + Orthophosphate <=> Uracil + alpha-D-Ribose 1-phosphate (R01876, EC 2.4.2.3). Catalysed by uridine phosphorylase: udp (KHX94_07155), KHX94_11365.
* Uridine => UMP. dGTP + Uridine <=> dGDP + UMP (R01880). Catalysed by uridine kinase: udk.
* Uridine => UMP. dTTP + Uridine <=> dTDP + UMP (R02097). Catalysed by uridine kinase: udk.
* Uridine => UMP. dCTP + Uridine <=> dCDP + UMP (R02327). Catalysed by uridine kinase: udk.
* Uridine => UMP. dUTP + Uridine <=> dUDP + UMP (R02332). Catalysed by uridine kinase: udk.
* dUMP => Deoxyuridine. dUMP + H2O <=> Deoxyuridine + Orthophosphate (R02102, EC 3.1.3.5, 3.1.3.89, 3.1.3.-). Catalysed by 5'-nucleotidase: KHX94_16350; 5'/3'-nucleotidase: surE; 5'-deoxynucleotidase: yfbR (KHX94_19015); pyrimidine 5'-nucleotidase: yjjG.
* Deoxyuridine => dUMP. ATP + Deoxyuridine <=> ADP + dUMP (R02099, EC 2.7.1.21). Catalysed by thymidine kinase: KHX94_03625.
* Deoxyuridine <=> Uracil. Deoxyuridine + Orthophosphate <=> Uracil + 2-Deoxy-D-ribose 1-phosphate (R02484, EC 2.4.2.3, 2.4.2.4). Catalysed by uridine phosphorylase: udp, KHX94_11365; thymidine phosphorylase: deoA (KHX94_04440).
* dTMP => Thymidine. dTMP + H2O <=> Thymidine + Orthophosphate (R01569, EC 3.1.3.5, 3.1.3.89, 3.1.3.-). Catalysed by 5'-nucleotidase: KHX94_16350; 5'/3'-nucleotidase: surE; 5'-deoxynucleotidase: yfbR; pyrimidine 5'-nucleotidase: yjjG.
* Thymidine => dTMP. ATP + Thymidine <=> ADP + dTMP (R01567, EC 2.7.1.21). Catalysed by thymidine kinase: KHX94_03625.
* dTMP => Thymine. dTMP + H2O <=> Thymine + 2-Deoxy-D-ribose 1-phosphate (R12956, EC 3.2.2.10). Catalysed by pyrimidine/purine-5'-nucleotide nucleosidase: KHX94_15650.
* Thymidine <=> Thymine + 2-Deoxy-D-ribose 1-phosphate. Thymidine + Orthophosphate <=> Thymine + 2-Deoxy-D-ribose 1-phosphate (R01570, EC 2.4.2.4). Catalysed by thymidine phosphorylase: deoA.
* dTTP => dTMP. dTTP + H2O <=> dTMP + Diphosphate (R11323, EC 3.6.1.9, 3.6.1.-). Catalysed by nucleoside triphosphate diphosphatase: mazG (KHX94_15730); nucleoside triphosphate pyrophosphatase: maf (KHX94_11190).
* UTP => UMP. UTP + H2O <=> UMP + Diphosphate (R00662, EC 3.6.1.9, 3.6.1.-). Catalysed by nucleoside triphosphate diphosphatase: mazG; nucleoside triphosphate pyrophosphatase: maf; UTP pyrophosphatase: KHX94_00880.
* UTP => dUTP. UTP + Formate <=> dUTP + CO2 + H2O (R11635, EC 1.1.98.6). Catalysed by ribonucleoside-triphosphate reductase (formate): nrdD (KHX94_00860).
* CTP => CMP. CTP + H2O <=> CMP + Diphosphate (R00515, EC 3.6.1.9, 3.6.1.-). Catalysed by nucleoside triphosphate diphosphatase: mazG; nucleoside triphosphate pyrophosphatase: maf.
* CMP => Cytosine. CMP + H2O <=> Cytosine + D-Ribose 5-phosphate (R00510, EC 3.2.2.10). Catalysed by pyrimidine/purine-5'-nucleotide nucleosidase: KHX94_15650.
* Cytidine => CMP. ATP + Cytidine <=> ADP + CMP (R00513, EC 2.7.1.48). Catalysed by uridine kinase: udk.
* CMP => Cytidine. CMP + H2O <=> Cytidine + Orthophosphate (R00511, EC 3.1.3.5, 3.1.3.-). Catalysed by 5'-nucleotidase: KHX94_16350; 5'/3'-nucleotidase: surE; pyrimidine 5'-nucleotidase: yjjG.
* Cytidine => CMP. UTP + Cytidine <=> UDP + CMP (R00516). Catalysed by uridine kinase: udk.
* CMP <=> CDP. ATP + CMP <=> ADP + CDP (R00512, EC 2.7.4.25). Catalysed by CMP/dCMP kinase: cmk (KHX94_18235).
* dCDP <=> dCTP. ATP + dCDP <=> ADP + dCTP (R02326, EC 2.7.4.6). Catalysed by nucleoside-diphosphate kinase: ndk.
* dCMP => Deoxycytidine. dCMP + H2O <=> Deoxycytidine + Orthophosphate (R01664, EC 3.1.3.5, 3.1.3.89, 3.1.3.-). Catalysed by 5'-nucleotidase: KHX94_16350; 5'/3'-nucleotidase: surE; 5'-deoxynucleotidase: yfbR; pyrimidine 5'-nucleotidase: yjjG.
* dCMP <=> dCDP. ATP + dCMP <=> ADP + dCDP (R01665, EC 2.7.4.25). Catalysed by CMP/dCMP kinase: cmk.
* 2'-Deoxy-5-hydroxymethylcytidine-5'-diphosphate => 2'-Deoxy-5-hydroxymethylcytidine-5'-triphosphate. 2'-Deoxy-5-hydroxymethylcytidine-5'-diphosphate + ATP <=> 2'-Deoxy-5-hydroxymethylcytidine-5'-triphosphate + ADP (R00139, EC 2.7.4.6). Catalysed by nucleoside-diphosphate kinase: ndk.
* Deoxycytidine => Deoxyuridine. Deoxycytidine + H2O <=> Deoxyuridine + Ammonia (R02485, EC 3.5.4.5). Catalysed by cytidine deaminase: cdd (KHX94_00585).
* dCTP => dUTP. dCTP + H2O <=> dUTP + Ammonia (R02325, EC 3.5.4.13). Catalysed by dCTP deaminase: dcd (KHX94_17340).
* Cytidine => CMP. GTP + Cytidine <=> GDP + CMP (R00517, EC 2.7.1.48). Catalysed by uridine kinase: udk.
* Cytidine => CMP. dATP + Cytidine <=> dADP + CMP (R01548). Catalysed by uridine kinase: udk.
* Cytidine => Uridine. Cytidine + H2O <=> Uridine + Ammonia (R01878, EC 3.5.4.5). Catalysed by cytidine deaminase: cdd.
* Cytidine => CMP. dGTP + Cytidine <=> dGDP + CMP (R02091). Catalysed by uridine kinase: udk.
* Cytidine => CMP. dCTP + Cytidine <=> dCDP + CMP (R02371). Catalysed by uridine kinase: udk.
* Cytidine => CMP. dUTP + Cytidine <=> dUDP + CMP (R02372). Catalysed by uridine kinase: udk.
* CTP => dCTP. CTP + Formate <=> dCTP + CO2 + H2O (R11636, EC 1.1.98.6). Catalysed by ribonucleoside-triphosphate reductase (formate): nrdD.
* 2',3'-Cyclic UMP => 3'-UMP. 2',3'-Cyclic UMP + H2O <=> 3'-UMP (R03538, EC 3.1.4.16). Catalysed by 2',3'-cyclic-nucleotide 2'-phosphodiesterase / 3'-nucleotidase: KHX94_16845.
* 3'-UMP => Uridine. 3'-UMP + H2O <=> Uridine + Orthophosphate (R01877, EC 3.1.3.6). Catalysed by 2',3'-cyclic-nucleotide 2'-phosphodiesterase / 3'-nucleotidase: KHX94_16845; 5'/3'-nucleotidase: surE.
* 2',3'-Cyclic CMP => 3'-CMP. 2',3'-Cyclic CMP + H2O <=> 3'-CMP (R03929, EC 3.1.4.16). Catalysed by 2',3'-cyclic-nucleotide 2'-phosphodiesterase / 3'-nucleotidase: KHX94_16845.
* 3'-CMP => Cytidine. 3'-CMP + H2O <=> Cytidine + Orthophosphate (R02370, EC 3.1.3.6). Catalysed by 2',3'-cyclic-nucleotide 2'-phosphodiesterase / 3'-nucleotidase: KHX94_16845; 5'/3'-nucleotidase: surE.

Modules complete in this genome
* Pyrimidine ribonucleotide biosynthesis, UMP => UDP/UTP,CDP/CTP (M00052)
